# Nucleotide excision repair - Streptomyces cyaneochromogenes
KEGG pathway scya03420
Organism: Streptomyces cyaneochromogenes (Prokaryotes > Bacteria > Actinomycetota > Streptomyces)
Genes are placed on KEGG's reference pathway by orthology. The organism may not use every step.
Class: Genetic Information Processing > Replication and repair

Genes:
mfd (EJ357_18760): transcription-repair coupling factor [K03723; EC 5.6.2.4]
EJ357_04580: excinuclease ABC subunit UvrA [K03701]
uvrA (EJ357_11320): excinuclease ABC subunit UvrA [K03701]
uvrA (EJ357_26855): excinuclease ABC subunit A [K03701]
uvrB (EJ357_11385): excinuclease ABC subunit UvrB [K03702]
uvrC (EJ357_11300): excinuclease ABC subunit UvrC [K03703]
pcrA (EJ357_28300): DNA helicase PcrA [K03657; EC 5.6.2.4]
EJ357_30585: ATP-dependent helicase [K03657; EC 5.6.2.4]
EJ357_30610: ATP-dependent DNA helicase UvrD2 [K03657; EC 5.6.2.4]
EJ357_37860: ATP-dependent helicase [K03657; EC 5.6.2.4]
polA (EJ357_11715): DNA polymerase I [K02335; EC 2.7.7.7]
ligA (EJ357_32365): NAD-dependent DNA ligase LigA [K01972; EC 6.5.1.2]
ligA (EJ357_42700): NAD-dependent DNA ligase LigA [K01972; EC 6.5.1.2]
EJ357_20530: DEAD/DEAH box helicase [K10843; EC 5.6.2.4]
